Lysine degradation - Bipolaris sorokiniana
KEGG pathway bsc00310
Organism: Bipolaris sorokiniana (Eukaryotes > Fungi > Ascomycetes > Dothideomycetes)
Derived from the reference map by orthology, which does not show that the pathway is active here.
Class: Metabolism > Amino acid metabolism

## Reactions
- 5-Oxopentanoate <=> Glutarate. 5-Oxopentanoate + NAD+ + H2O <=> Glutarate + NADH + H+ (R02401, EC 1.2.1.20). Catalysed by succinate-semialdehyde dehydrogenase / glutarate-semialdehyde dehydrogenase: COCSADRAFT_86133.
- Glutaryl-CoA => Crotonoyl-CoA. Glutaryl-CoA + Electron-transferring flavoprotein <=> Crotonoyl-CoA + Reduced electron-transferring flavoprotein + CO2 (R02488, EC 1.3.8.6). Catalysed by glutaryl-CoA dehydrogenase: COCSADRAFT_188979.
- Crotonoyl-CoA => (S)-3-Hydroxybutanoyl-CoA. (S)-3-Hydroxybutanoyl-CoA <=> Crotonoyl-CoA + H2O (R03026, EC 4.2.1.17). Catalysed by enoyl-CoA hydratase: COCSADRAFT_149743.
- Acetoacetyl-CoA => Acetyl-CoA. 2 Acetyl-CoA <=> CoA + Acetoacetyl-CoA (R00238, EC 2.3.1.9). Catalysed by acetyl-CoA C-acetyltransferase: COCSADRAFT_38201, COCSADRAFT_32931.
- [Dihydrolipoyllysine-residue succinyltransferase] S-glutaryldihydrolipoyllysine => Glutaryl-CoA. Glutaryl-CoA + Enzyme N6-(dihydrolipoyl)lysine <=> CoA + [Dihydrolipoyllysine-residue succinyltransferase] S-glutaryldihydrolipoyllysine (R02571, EC 2.3.1.61). Catalysed by 2-oxoglutarate dehydrogenase E2 component (dihydrolipoamide succinyltransferase): COCSADRAFT_109323.
- L-Lysine <=> (3S)-3,6-Diaminohexanoate (R00461, EC 5.4.3.2). Catalysed by lysine 2,3-aminomutase: COCSADRAFT_21548.
- L-Lysine => N6-(L-1,3-Dicarboxypropyl)-L-lysine. N6-(L-1,3-Dicarboxypropyl)-L-lysine + NAD+ + H2O <=> L-Lysine + 2-Oxoglutarate + NADH + H+ (R00715, EC 1.5.1.7). Catalysed by saccharopine dehydrogenase (NAD+, L-lysine forming): COCSADRAFT_38405.
- N6-(L-1,3-Dicarboxypropyl)-L-lysine <=> L-2-Aminoadipate 6-semialdehyde. N6-(L-1,3-Dicarboxypropyl)-L-lysine + NADP+ + H2O <=> L-Glutamate + L-2-Aminoadipate 6-semialdehyde + NADPH + H+ (R02315, EC 1.5.1.10). Catalysed by saccharopine dehydrogenase (NADP+, L-glutamate forming): COCSADRAFT_188437.
- L-Pipecolate => (S)-2,3,4,5-Tetrahydropyridine-2-carboxylate. L-Pipecolate + Oxygen <=> (S)-2,3,4,5-Tetrahydropyridine-2-carboxylate + Hydrogen peroxide (R02204, EC 1.5.3.7). Catalysed by sarcosine oxidase / L-pipecolate oxidase: COCSADRAFT_167804, COCSADRAFT_124224, COCSADRAFT_164338, COCSADRAFT_39750.
- Protein lysine => Protein N6-methyl-L-lysine. Protein lysine + S-Adenosyl-L-methionine <=> Protein N6-methyl-L-lysine + S-Adenosyl-L-homocysteine (R03875, EC 2.1.1.354, 2.1.1.355, 2.1.1.359, 2.1.1.360). Catalysed by [histone H3]-lysine9 N-trimethyltransferase SUV39H: COCSADRAFT_123285; [histone H3]-lysine4 N-trimethyltransferase SETD1: COCSADRAFT_162605; [histone H3]-lysine79 N-trimethyltransferase: COCSADRAFT_116087; [histone H3]-lysine36 N-trimethyltransferase: COCSADRAFT_258710.
- Protein N6-methyl-L-lysine => Protein N6,N6-dimethyl-L-lysine. S-Adenosyl-L-methionine + Protein N6-methyl-L-lysine <=> S-Adenosyl-L-homocysteine + Protein N6,N6-dimethyl-L-lysine (R04866, EC 2.1.1.354, 2.1.1.355, 2.1.1.359, 2.1.1.360, 2.1.1.362). Catalysed by [histone H3]-lysine9 N-trimethyltransferase SUV39H: COCSADRAFT_123285; [histone H3]-lysine4 N-trimethyltransferase SETD1: COCSADRAFT_162605; [histone H3]-lysine79 N-trimethyltransferase: COCSADRAFT_116087; [histone H4]-N-methyl-L-lysine20 N-methyltransferase: COCSADRAFT_37170; [histone H3]-lysine36 N-trimethyltransferase: COCSADRAFT_258710.
- Protein N6,N6-dimethyl-L-lysine => Protein N6,N6,N6-trimethyl-L-lysine. S-Adenosyl-L-methionine + Protein N6,N6-dimethyl-L-lysine <=> S-Adenosyl-L-homocysteine + Protein N6,N6,N6-trimethyl-L-lysine (R04867, EC 2.1.1.354, 2.1.1.355, 2.1.1.359, 2.1.1.360). Catalysed by [histone H3]-lysine9 N-trimethyltransferase SUV39H: COCSADRAFT_123285; [histone H3]-lysine4 N-trimethyltransferase SETD1: COCSADRAFT_162605; [histone H3]-lysine79 N-trimethyltransferase: COCSADRAFT_116087; [histone H3]-lysine36 N-trimethyltransferase: COCSADRAFT_258710.
- N6,N6,N6-Trimethyl-L-lysine => (3S)-3-Hydroxy-N6,N6,N6-trimethyl-L-lysine. N6,N6,N6-Trimethyl-L-lysine + 2-Oxoglutarate + Oxygen <=> (3S)-3-Hydroxy-N6,N6,N6-trimethyl-L-lysine + Succinate + CO2 (R03451, EC 1.14.11.8). Catalysed by trimethyllysine dioxygenase: COCSADRAFT_163529.
- 4-Trimethylammoniobutanal => 4-Trimethylammoniobutanoate. 4-Trimethylammoniobutanal + NAD+ + H2O <=> 4-Trimethylammoniobutanoate + NADH + H+ (R03283, EC 1.2.1.3). Catalysed by aldehyde dehydrogenase (NAD+): COCSADRAFT_23003, COCSADRAFT_30293, COCSADRAFT_157857, COCSADRAFT_116875, COCSADRAFT_131194, COCSADRAFT_28936, COCSADRAFT_159504, COCSADRAFT_159481, COCSADRAFT_183174, COCSADRAFT_176750.
